EMBL GEMs Lentzea albidocapillata NRRL B 24057: Methylglyoxal Metabolism
Organism: Lentzea albidocapillata NRRL B 24057
4 reactions and 10 genes.
The model file names no subsystems; reactions are grouped by the subsystem or pathway that their identifiers have in BiGG, VMH, KEGG or MetaCyc, so a group may be only a fragment of its pathway.

- Dihydroxyacetone phosphate → Methylglyoxal + Phosphate in the cytosol. Methylglyoxal synthase (EC 4.2.3.3), encoded by WP_030476589.1 (can also be spontaneous).
- H+ + Methylglyoxal + Nicotinamide adenine dinucleotide phosphate - reduced → Acetol + Nicotinamide adenine dinucleotide phosphate in the cytosol. Aldose reductase (methylglyoxal) (EC 1.1.1.-), encoded by WP_030474602.1 or WP_030475312.1 or WP_030476313.1 or WP_030480545.1 or WP_051769122.1.
- Reduced glutathione + Methylglyoxal → (R)-S-Lactoylglutathione in the cytosol. Lactoylglutathione lyase (EC 4.4.1.5), encoded by WP_030476399.1.
- H2O + (R)-S-Lactoylglutathione → Reduced glutathione + H+ + D-Lactate in the cytosol. Hydroxyacylglutathione hydrolase (EC 3.1.2.6), encoded by WP_030476344.1 or WP_030476397.1 or WP_030481081.1.

Genes: WP_030474602.1, WP_030475312.1, WP_030476313.1, WP_030480545.1, WP_051769122.1, WP_030476344.1, WP_030476397.1, WP_030481081.1, WP_030476399.1, WP_030476589.1